# Alanine, aspartate and glutamate metabolism - Wenzhouxiangella marina
KEGG pathway wma00250
Organism: Wenzhouxiangella marina (Prokaryotes > Bacteria > other Gammaproteobacteria > Wenzhouxiangella)
Derived from the reference map by orthology, which does not show that the pathway is active here.
Only part of this genome's gene assignments is listed here.
Class: Metabolism > Amino acid metabolism

Reactions
  4-Aminobutanoate <=> Succinate semialdehyde. 4-Aminobutanoate + Pyruvate <=> Succinate semialdehyde + L-Alanine (R10178, EC 2.6.1.96). Catalysed by 4-aminobutyrate---pyruvate transaminase: WM2015_1694.
  L-Glutamate <=> Ammonia + 2-Oxoglutarate. L-Glutamate + NAD+ + H2O <=> 2-Oxoglutarate + Ammonia + NADH + H+ (R00243, EC 1.4.1.2). Catalysed by glutamate dehydrogenase: WM2015_1374.
  L-Glutamate <=> Ammonia + 2-Oxoglutarate. L-Glutamate + NADP+ + H2O <=> 2-Oxoglutarate + Ammonia + NADPH + H+ (R00248, EC 1.4.1.13, 1.4.1.4). Catalysed by glutamate dehydrogenase (NADP+): WM2015_1728; glutamate synthase (NADPH) large chain: WM2015_1032; glutamate synthase (NADPH) small chain: WM2015_1031.
  L-Glutamine + 2-Oxoglutarate => L-Glutamate. 2 L-Glutamate + NADP+ <=> L-Glutamine + 2-Oxoglutarate + NADPH + H+ (R00114, EC 1.4.1.13). Catalysed by glutamate synthase (NADPH) large chain: WM2015_1032; glutamate synthase (NADPH) small chain: WM2015_1031.
  L-Glutamate => L-Glutamine. ATP + L-Glutamate + Ammonia <=> ADP + Orthophosphate + L-Glutamine (R00253, EC 6.3.1.2). Catalysed by glutamine synthetase: WM2015_2769.
  L-Glutamine => Ammonia + L-Glutamate. L-Glutamine + H2O <=> L-Glutamate + Ammonia (R00256, EC 6.3.5.5). Catalysed by carbamoyl-phosphate synthase large subunit: WM2015_1545; carbamoyl-phosphate synthase small subunit: WM2015_1544.
  L-Glutamine => Carbamoyl phosphate. 2 ATP + L-Glutamine + HCO3- + H2O <=> 2 ADP + Orthophosphate + L-Glutamate + Carbamoyl phosphate (R00575, EC 6.3.5.5). Catalysed by carbamoyl-phosphate synthase large subunit: WM2015_1545; carbamoyl-phosphate synthase small subunit: WM2015_1544.
  2-Oxoglutaramate => 2-Oxoglutarate. 2-Oxoglutaramate + H2O <=> 2-Oxoglutarate + Ammonia (R00269, EC 3.5.1.3). Catalysed by omega-amidase: WM2015_1774.
  L-Glutamine => D-Glucosamine 6-phosphate. L-Glutamine + D-Fructose 6-phosphate <=> L-Glutamate + D-Glucosamine 6-phosphate (R00768, EC 2.6.1.16). Catalysed by glutamine---fructose-6-phosphate transaminase (isomerizing): WM2015_2982.
  L-Glutamine => 5-Phosphoribosylamine. 5-Phosphoribosylamine + Diphosphate + L-Glutamate <=> L-Glutamine + 5-Phospho-alpha-D-ribose 1-diphosphate + H2O (R01072, EC 2.4.2.14). Catalysed by amidophosphoribosyltransferase: WM2015_2039.
  (S)-1-Pyrroline-5-carboxylate <=> L-Glutamate. (S)-1-Pyrroline-5-carboxylate + NAD+ + 2 H2O <=> L-Glutamate + NADH + H+ (R00707, EC 1.2.1.88). Catalysed by RHH-type transcriptional regulator, proline utilization regulon repressor / proline dehydrogenase / delta 1-pyrroline-5-carboxylate dehydrogenase: WM2015_1591.
  (S)-1-Pyrroline-5-carboxylate <=> L-Glutamate. (S)-1-Pyrroline-5-carboxylate + NADP+ + 2 H2O <=> L-Glutamate + NADPH + H+ (R00708, EC 1.2.1.88). Catalysed by RHH-type transcriptional regulator, proline utilization regulon repressor / proline dehydrogenase / delta 1-pyrroline-5-carboxylate dehydrogenase: WM2015_1591.
  L-Alanine <=> Pyruvate. L-Alanine + 2-Oxoglutarate <=> Pyruvate + L-Glutamate (R00258, EC 2.6.1.2). Catalysed by alanine-synthesizing transaminase: WM2015_963.
  Pyruvate => L-Alanine. L-Alanine + NAD+ + H2O <=> Pyruvate + Ammonia + NADH + H+ (R00396, EC 1.4.1.1). Catalysed by alanine dehydrogenase: WM2015_1441.
  2-Oxosuccinamate => Oxaloacetate. 2-Oxosuccinamate + H2O <=> Oxaloacetate + Ammonia (R00348, EC 3.5.1.3). Catalysed by omega-amidase: WM2015_1774.
  L-Aspartate <=> Oxaloacetate. L-Aspartate + 2-Oxoglutarate <=> Oxaloacetate + L-Glutamate (R00355, EC 2.6.1.1). Catalysed by aspartate aminotransferase: WM2015_1966.
  L-Asparagine => L-Aspartate. L-Asparagine + H2O <=> L-Aspartate + Ammonia (R00485, EC 3.5.1.1). Catalysed by L-asparaginase: WM2015_418; L-asparaginase / beta-aspartyl-peptidase: WM2015_392.
  L-Aspartate <=> L-Asparagine. ATP + L-Aspartate + L-Glutamine + H2O <=> AMP + Diphosphate + L-Asparagine + L-Glutamate (R00578, EC 6.3.5.4). Catalysed by asparagine synthase (glutamine-hydrolysing): WM2015_2382, WM2015_2463.
  L-Aspartate => N6-(1,2-Dicarboxyethyl)-AMP. GTP + IMP + L-Aspartate <=> GDP + Orthophosphate + N6-(1,2-Dicarboxyethyl)-AMP (R01135, EC 6.3.4.4). Catalysed by adenylosuccinate synthase: WM2015_1321.
  N6-(1,2-Dicarboxyethyl)-AMP => Fumarate. N6-(1,2-Dicarboxyethyl)-AMP <=> Fumarate + AMP (R01083, EC 4.3.2.2). Catalysed by adenylosuccinate lyase: WM2015_1533.
  L-Aspartate => N-Carbamoyl-L-aspartate. Carbamoyl phosphate + L-Aspartate <=> Orthophosphate + N-Carbamoyl-L-aspartate (R01397, EC 2.1.3.2). Catalysed by aspartate carbamoyltransferase catalytic subunit: WM2015_371.
  L-Aspartate => N-(L-Arginino)succinate. ATP + L-Citrulline + L-Aspartate <=> AMP + Diphosphate + N-(L-Arginino)succinate (R01954, EC 6.3.4.5). Catalysed by argininosuccinate synthase: WM2015_185.
  N-(L-Arginino)succinate => Fumarate. N-(L-Arginino)succinate <=> Fumarate + L-Arginine (R01086, EC 4.3.2.1). Catalysed by argininosuccinate lyase: WM2015_189.
